Pathway: Fanconi anemia pathway - Myotis myotis (greater mouse-eared bat)
KEGG pathway mmyo03460
Organism: Myotis myotis (greater mouse-eared bat) (Eukaryotes > Animals > Mammals > Chiroptera)
Projected from a reference pathway through KEGG orthologs, so not all of it need apply to this organism.
Class: Genetic Information Processing > Replication and repair

Interactions and regulation (reference wiring, genes placed by orthology)
The complex of ATRIP + ATR phosphorylates FANCM, FANCA, FANCG and FANCI.
FANCM binds FAAP24 and CENPX/118677608 [APITD1].
FAAP24 binds TELO2.
TELO2 activates ATR.
ATR phosphorylates BRCA1.
The complex of USP1 group (USP1, 118676476 [USP1], 118676477 [USP1], 118676478 [USP1]) + WDR48 inhibits FANCL.
The complex of FANCM + FANCG + FANCL + FAAP100 + FANCA + FANCB/118661466 [FANCB] + UBE2T + CENPX/118677608 [APITD1] + FANCC + FAAP24 + HES1 + FANCE + FANCF ubiquitinates FANCI and FANCD2.
FANCD2 activates BRCA2 and FAN1.
BRCA2 activates RAD51.
FAN1 activates the complex of MLH1 + PMS2.
The complex of BLM + RMI1 + RMI2 + TOP3A/TOP3B binds FANCM and RPA1 group (RPA1, RPA2, RPA3, RPA4, 118668906 [RFA2], 118656631 [RPA3]).
BRIP1 binds the complex of PALB2 + BRCA2.
BRIP1 activates the complex of MLH1 + PMS2.
The complex of PALB2 + BRCA2 activates RAD51C.

Genes
REV3L (118660582): DNA polymerase zeta catalytic subunit isoform X1 [K02350; EC 2.7.7.7]
TOP3A (118649394): DNA topoisomerase 3-alpha isoform X1 [K03165; EC 5.6.2.1]
TOP3B (118678431): DNA topoisomerase 3-beta-1 isoform X1 [K03165; EC 5.6.2.1]
POLH (118659906): DNA polymerase eta isoform X1 [K03509; EC 2.7.7.7]
POLI (118663314): DNA polymerase iota isoform X1 [K03510; EC 2.7.7.7]
POLK (118656304): DNA polymerase kappa isoform X1 [K03511; EC 2.7.7.7]
REV1 (118652488): DNA repair protein REV1 [K03515; EC 2.7.7.-]
RAD51 (118649936): DNA repair protein RAD51 homolog 1 [K04482]
HES1 (118676420): transcription factor HES-1 [K06054]
ATR (118677681): serine/threonine-protein kinase ATR isoform X1 [K06640; EC 2.7.11.1]
RPA1 (118671914): replication protein A 70 kDa DNA-binding subunit isoform X1 [K07466]
MLH1 (118668289): DNA mismatch repair protein Mlh1 [K08734]
BRCA2 (118651699): breast cancer type 2 susceptibility protein [K08775]
MUS81 (118665285): crossover junction endonuclease MUS81 [K08991; EC 3.1.22.-]
SLX4 (118656391): structure-specific endonuclease subunit SLX4 (BTB/POZ domain-containing protein 12) [K10484]
BRCA1 (118671456): breast cancer type 1 susceptibility protein isoform X1 [K10605; EC 2.3.2.27]
FANCL (118668979): E3 ubiquitin-protein ligase FANCL isoform X1 [K10606; EC 2.3.2.27]
118668906: replication factor A2 [K10739]
RPA2 (118677124): replication factor A2 [K10739]
118656631: replication factor A3 [K10740]
RPA3 (118666185): replication factor A3 [K10740]
RPA4 (118654107): replication factor A4 [K10741]
ERCC4 (118656382): DNA excision repair protein ERCC-4 [K10848; EC 3.1.-.-]
ERCC1 (118674118): DNA excision repair protein ERCC-1 [K10849]
PMS2 (118658078): DNA mismatch repair protein PMS2 [K10858]
RAD51C (118671712): RAD51-like protein 2 [K10870]
EME2 (118656293): crossover junction endonuclease EME2 [K10883]
FANCA (118652975): fanconi anemia group A protein [K10888]
FANCB (118654633): fanconi anemia group B protein [K10889]
118661466: fanconi anemia group B protein [K10889]
FANCC (118667638): fanconi anemia group C protein [K10890]
FANCD2 (118668048): fanconi anemia group D2 protein [K10891]
FANCE (118660007): fanconi anemia group E protein [K10892]
FANCF (118664930): fanconi anemia group F protein [K10893]
FANCG (118667357): fanconi anemia group G protein [K10894]
FANCI (118679223): fanconi anemia group I protein [K10895]
FANCM (118674848): fanconi anemia group M protein [K10896]
PALB2 (118656411): partner and localizer of BRCA2 [K10897]
FAAP24 (118673979): fanconi anemia-associated protein [K10898]
BLM (118679226): Bloom syndrome protein isoform X1 [K10901; EC 5.6.2.4]
ATRIP (118668514): ATR interacting protein [K10905]
RMI1 (118667417): RecQ-mediated genome instability protein 1 [K10990]
FAAP100 (118672054): fanconi anemia core complex 100 kDa subunit [K10993]
TELO2 (118656079): telomere length regulation protein TEL2 homolog [K11137]
118677608: centromere protein S-like [K11511]
118676476: ubiquitin carboxyl-terminal hydrolase 1-like [K11832; EC 3.4.19.12]
118676477: ubiquitin carboxyl-terminal hydrolase 1-like [K11832; EC 3.4.19.12]
118676478: ubiquitin carboxyl-terminal hydrolase 1-like [K11832; EC 3.4.19.12]
USP1 (118677649): ubiquitin carboxyl-terminal hydrolase 1 isoform X1 [K11832; EC 3.4.19.12]
UBE2T (118678940): ubiquitin-conjugating enzyme E2 T [K13960; EC 2.3.2.23]
118655657: structure-specific endonuclease subunit SLX1 [K15078; EC 3.6.1.-]
SLX1A (118655658): structure-specific endonuclease subunit SLX1 [K15078; EC 3.6.1.-]
CENPX (118671204): centromere protein X [K15360]
WDR48 (118668352): WD repeat-containing protein 48 [K15361]
BRIP1 (118671649): Fanconi anemia group J protein isoform X1 [K15362; EC 5.6.2.3]
FAN1 (118679189): fanconi-associated nuclease 1 isoform X1 [K15363; EC 3.1.21.-, 3.1.4.1]
RMI2 (118656934): RecQ-mediated genome instability protein 2 [K15365]
POLN (118665550): DNA polymerase nu [K16618; EC 2.7.7.7]
